XMP biosynthesis via de novo pathway in Flavobacterium xueshanense

Class: Purine metabolism. Proteins placed by automatic annotation (unreviewed entries).

Sub-pathway: XMP from IMP
Step 1 of 1: IMP dehydrogenase (EC 1.1.1.205). Genes: guaB (SAMN04488131_11816, A0A1I2I5H4)
  IMP + NAD(+) + H2O = XMP + NADH + H(+) [RHEA:11708]
